A KEGG organism pathway
Organism: Aerococcus christensenii (Prokaryotes > Bacteria > Bacilli > Aerococcus)
Genes are placed on KEGG's reference pathway by orthology. The organism may not use every step.

Reaction sequence 1 (genes listed for only part of it):
1) CO2 + D-Ribulose 1,5-bisphosphate => 3-Phospho-D-glycerate. Reaction R00024. No gene is listed for this step.
2) 3-Phospho-D-glycerate => 3-Phospho-D-glyceroyl phosphate. ATP + 3-Phospho-D-glycerate <=> ADP + 3-Phospho-D-glyceroyl phosphate (R01512, EC 2.7.2.3). Catalysed by phosphoglycerate kinase: AWM71_01040.
3) 3-Phospho-D-glyceroyl phosphate => D-Glyceraldehyde 3-phosphate. D-Glyceraldehyde 3-phosphate + Orthophosphate + NAD+ <=> 3-Phospho-D-glyceroyl phosphate + NADH + H+ (R01061, EC 1.2.1.12). Catalysed by glyceraldehyde 3-phosphate dehydrogenase (phosphorylating): AWM71_01045.
4) D-Glyceraldehyde 3-phosphate <=> Glycerone phosphate (R01015, EC 5.3.1.1). Catalysed by triosephosphate isomerase (TIM): tpiA (AWM71_01035), AWM71_02240.
5) D-Glyceraldehyde 3-phosphate + Glycerone phosphate => D-Fructose 1,6-bisphosphate. D-Fructose 1,6-bisphosphate <=> Glycerone phosphate + D-Glyceraldehyde 3-phosphate (R01068, EC 4.1.2.13). Catalysed by fructose-bisphosphate aldolase, class II: AWM71_02245, AWM71_02725.
6) D-Fructose 1,6-bisphosphate => D-Fructose 6-phosphate. D-Fructose 1,6-bisphosphate + H2O <=> D-Fructose 6-phosphate + Orthophosphate (R00762, EC 3.1.3.11). Catalysed by fructose-1,6-bisphosphatase III: AWM71_03625.
7) D-Fructose 6-phosphate + D-Glyceraldehyde 3-phosphate <=> D-Erythrose 4-phosphate + D-Xylulose 5-phosphate (R01067, EC 2.2.1.1). Catalysed by transketolase: AWM71_03025.
8) D-Erythrose 4-phosphate + Glycerone phosphate => Sedoheptulose 1,7-bisphosphate. Sedoheptulose 1,7-bisphosphate <=> Glycerone phosphate + D-Erythrose 4-phosphate (R01829, EC 4.1.2.13). Catalysed by fructose-bisphosphate aldolase, class II: AWM71_02245, AWM71_02725.
9) From the product of step 7: D-Erythrose 4-phosphate + D-Fructose 6-phosphate => Sedoheptulose 7-phosphate + D-Glyceraldehyde 3-phosphate. Sedoheptulose 7-phosphate + D-Glyceraldehyde 3-phosphate <=> D-Erythrose 4-phosphate + D-Fructose 6-phosphate (R08575, EC 2.2.1.2). Catalysed by transaldolase: AWM71_03020.
10) From the product of step 8: Sedoheptulose 1,7-bisphosphate => Sedoheptulose 7-phosphate. Reaction R01845. No gene is listed for this step.
11) Sedoheptulose 7-phosphate + D-Glyceraldehyde 3-phosphate <=> D-Ribose 5-phosphate + D-Xylulose 5-phosphate (R01641, EC 2.2.1.1). Catalysed by transketolase: AWM71_03025.
12) D-Ribose 5-phosphate <=> D-Ribulose 5-phosphate (R01056, EC 5.3.1.6). Catalysed by ribose 5-phosphate isomerase A: AWM71_02965; ribose 5-phosphate isomerase B: AWM71_05240.
13) From the product of step 11: D-Xylulose 5-phosphate => D-Ribulose 5-phosphate. D-Ribulose 5-phosphate <=> D-Xylulose 5-phosphate (R01529, EC 5.1.3.1). Catalysed by ribulose-phosphate 3-epimerase: AWM71_01590, AWM71_05235.
14) D-Ribulose 5-phosphate => D-Ribulose 1,5-bisphosphate. Reaction R01523. No gene is listed for this step.

Reaction sequence 2 (genes listed for only part of it):
1) Phosphoenolpyruvate => Oxaloacetate. Orthophosphate + Oxaloacetate <=> H2O + Phosphoenolpyruvate + CO2 (R00345, EC 4.1.1.31). Catalysed by phosphoenolpyruvate carboxylase: AWM71_02885.
2) Oxaloacetate => (S)-Malate. Reaction R00343. No gene is listed for this step.
3) (S)-Malate <=> Pyruvate + CO2. Reaction R00216. No gene is listed for this step.
4) Pyruvate => Phosphoenolpyruvate. ATP + Pyruvate + Orthophosphate <=> AMP + Phosphoenolpyruvate + Diphosphate (R00206, EC 2.7.9.1). Catalysed by pyruvate, orthophosphate dikinase: AWM71_03490.

The pathway described above: Carbon fixation in photosynthetic organisms - Aerococcus christensenii
KEGG pathway acg00710
Class: Metabolism > Energy metabolism
